# Lipid metabolism > fatty acid biosynthesis > fatty acid desaturation > delta-12/delta-15 fatty acid desaturase (FAD2/3/6-8)

Organism: Pisum sativum
Source: MapMan bin assignment (PLAZA 5.0)

Genes assigned to this bin (8):
- Psat2g058080
- Psat3g068880
- Psat3g127280
- Psat4g009520
- Psat5g158080
- Psat6g091640
- Psat6g124400
- Psat7g245720

Identifier: 5.1.7.3
Parent bin: Lipid metabolism > fatty acid biosynthesis > fatty acid desaturation
